MapMan bin: Cellular respiration > tricarboxylic acid cycle > citrate synthase
Species: Selaginella moellendorffii
Database: MapMan bin assignment (PLAZA 5.0)
Identifier: 2.3.1
Parent bin: Cellular respiration > tricarboxylic acid cycle

Genes assigned to this bin (1):
- SMO118G0428
